Glycolysis in Amaricoccus solimangrovi

Class: Carbohydrate degradation. Proteins placed by automatic annotation (unreviewed entries).

Sub-pathway: D-glyceraldehyde 3-phosphate and glycerone phosphate from D-glucose
Step 2 of 4: glucose-6-phosphate isomerase (EC 5.3.1.9). Genes: pgi (FJM51_07485, A0A501WXQ6)
  alpha-D-glucose 6-phosphate = beta-D-fructose 6-phosphate [RHEA:11816]

Sub-pathway: D-glyceraldehyde 3-phosphate from glycerone phosphate
Step 1 of 1: triose-phosphate isomerase (EC 5.3.1.1). Genes: tpiA (FJM51_20155, A0A501WJR8)
  D-glyceraldehyde 3-phosphate = dihydroxyacetone phosphate [RHEA:18585]

Sub-pathway: pyruvate from D-glyceraldehyde 3-phosphate
Step 2 of 5: phosphoglycerate kinase (EC 2.7.2.3). Genes: pgk (FJM51_17300, A0A501WJ89)
  (2R)-3-phosphoglycerate + ATP = (2R)-3-phospho-glyceroyl phosphate + ADP [RHEA:14801]
Step 3 of 5: phosphoglycerate mutase (2,3-diphosphoglycerate-dependent) (EC 5.4.2.11); phosphoglycerate mutase (2,3-diphosphoglycerate-independent) (EC 5.4.2.12). Genes: gpmI (FJM51_01580, A0A501WVH2)
  (2R)-2-phosphoglycerate = (2R)-3-phosphoglycerate [RHEA:15901]
Step 4 of 5: phosphopyruvate hydratase (EC 4.2.1.11). Genes: eno (FJM51_02340, A0A501X1E5)
  (2R)-2-phosphoglycerate = phosphoenolpyruvate + H2O [RHEA:10164]
Step 5 of 5: pyruvate kinase (EC 2.7.1.40). Genes: pyk (FJM51_14790, A0A501WM01)
  pyruvate + ATP = phosphoenolpyruvate + ADP + H(+) [RHEA:18157]
